One subsystem of Oscillatoria_sp__PCC_6506__Oscillatoria_sp__PCC_9029_net_KBase_model (jackmeersman/ComputationalBiologyResearch), a genome-scale metabolic model of Kamptonema sp. PCC 6506: 5 reactions and 5 genes.
The model file names no subsystems; reactions are grouped by the subsystem or pathway that their identifiers have in BiGG, VMH, KEGG or MetaCyc, so a group may be only a fragment of its pathway.

reaction | equation | compartment | EC | gene rule | PMID
LL-2,6-Diaminoheptanedioate 2-epimerase | LL-2,6-Diaminopimelate <=> meso-2,6-Diaminopimelate | cytosol_0 | 5.1.1.7 | kb|g.595.peg.229 | -
UDP N acetylmuramoyl L alanyl D glutamate L meso 2 6 diaminoheptanedioate gamma ligase ADP forming | ATP + meso-2,6-Diaminopimelate + UDP-N-acetylmuramoyl-L-alanyl-D-glutamate => ADP + Phosphate + H+ + UDP-N-acetylmuramoyl-L-alanyl-D-gamma-glutamyl-meso-2-6-diaminopimelate | cytosol_0 | 6.3.2.13 | kb|g.595.peg.5941 | -
UDP N acetylmuramoyl L alanyl D glutamyl meso 2 6 diaminoheptanedioate D alanyl D alanine ligaseADP forming | ATP + Ala-Ala + UDP-N-acetylmuramoyl-L-alanyl-D-gamma-glutamyl-meso-2-6-diaminopimelate => ADP + Phosphate + H+ + UDP-N-acetylmuramoyl-L-alanyl-D-glutamyl-6-carboxy-L-lysyl-D-alanyl- D-alanine | cytosol_0 | 6.3.2.10, 6.3.2.15 | kb|g.595.peg.5705 | -
meso 2 6 diaminoheptanedioate carboxy lyase L lysine forming | H+ + meso-2,6-Diaminopimelate => CO2 + L-Lysine | cytosol_0 | 4.1.1.20 | kb|g.595.peg.1176 or kb|g.595.peg.4147 | -
rxn03012 | L-2-Amino-6-oxopimelate => H2O + H+ + tetrahydrodipicolinate | cytosol_0 | 3.5.99.- | unknown gene | -

Genes: kb|g.595.peg.229, kb|g.595.peg.5941, kb|g.595.peg.1176, kb|g.595.peg.4147, kb|g.595.peg.5705

Subsystem: Lysine biosynthesis